A KEGG organism pathway
Organism: Bernardetia litoralis (Prokaryotes > Bacteria > Bacteroidota > Bernardetia)
Genes are placed on KEGG's reference pathway by orthology. The organism may not use every step.

Reaction sequence 1 (genes listed for only part of it)
1. Chorismate <=> Isochorismate (R01717, EC 5.4.4.2). Catalysed by isochorismate synthase: Fleli_0249.
2. Isochorismate => 2-Succinyl-5-enolpyruvyl-6-hydroxy-3-cyclohexene-1-carboxylate. Isochorismate + 2-Oxoglutarate <=> 2-Succinyl-5-enolpyruvyl-6-hydroxy-3-cyclohexene-1-carboxylate + CO2 (R08165, EC 2.2.1.9). Catalysed by 2-succinyl-5-enolpyruvyl-6-hydroxy-3-cyclohexene-1-carboxylate synthase: Fleli_1182.
3. 2-Succinyl-5-enolpyruvyl-6-hydroxy-3-cyclohexene-1-carboxylate => (1R,6R)-6-Hydroxy-2-succinylcyclohexa-2,4-diene-1-carboxylate. Reaction R08166. No gene is listed for this step.
4. (1R,6R)-6-Hydroxy-2-succinylcyclohexa-2,4-diene-1-carboxylate => 2-Succinylbenzoate. 2-Succinylbenzoate + H2O <=> (1R,6R)-6-Hydroxy-2-succinylcyclohexa-2,4-diene-1-carboxylate (R04031, EC 4.2.1.113). Catalysed by o-succinylbenzoate synthase: Fleli_1241.
5. 2-Succinylbenzoate => 2-Succinylbenzoyl-CoA. ATP + 2-Succinylbenzoate + CoA <=> AMP + Diphosphate + 2-Succinylbenzoyl-CoA (R04030, EC 6.2.1.26). Catalysed by o-succinylbenzoate---CoA ligase: Fleli_2734.
6. 2-Succinylbenzoyl-CoA <=> 1,4-Dihydroxy-2-naphthoyl-CoA. 2-Succinylbenzoyl-CoA <=> 1,4-Dihydroxy-2-naphthoyl-CoA + H2O (R07263, EC 4.1.3.36). Catalysed by naphthoate synthase: Fleli_2191.
7. 1,4-Dihydroxy-2-naphthoyl-CoA => 1,4-Dihydroxy-2-naphthoate. Reaction R07262. No gene is listed for this step.
8. 1,4-Dihydroxy-2-naphthoate + all-trans-Polyprenyl diphosphate => Demethylmenaquinol. all-trans-Polyprenyl diphosphate + 1,4-Dihydroxy-2-naphthoate <=> Demethylmenaquinol + Diphosphate + CO2 (R10757, EC 2.5.1.74). Catalysed by 1,4-dihydroxy-2-naphthoate polyprenyltransferase: Fleli_1747.
9. Demethylmenaquinol => Menaquinol. Demethylmenaquinol + S-Adenosyl-L-methionine <=> Menaquinol + S-Adenosyl-L-homocysteine (R09736, EC 2.1.1.163). Catalysed by demethylmenaquinone methyltransferase / 2-methoxy-6-polyprenyl-1,4-benzoquinol methylase: Fleli_0415.

Further reactions
2-Methoxy-6-all-trans-polyprenyl-1,4-benzoquinol => 5-Methoxy-2-methyl-3-(all-trans-polyprenyl)benzene-1,4-diol. S-Adenosyl-L-methionine + 2-Methoxy-6-all-trans-polyprenyl-1,4-benzoquinol <=> S-Adenosyl-L-homocysteine + 5-Methoxy-2-methyl-3-(all-trans-polyprenyl)benzene-1,4-diol (R09737, EC 2.1.1.201). Catalysed by demethylmenaquinone methyltransferase / 2-methoxy-6-polyprenyl-1,4-benzoquinol methylase: Fleli_0415.
Phylloquinone => Phylloquinol. Phylloquinone + NADH + H+ <=> Phylloquinol + NAD+ (R03816, EC 1.6.5.2). Catalysed by NAD(P)H dehydrogenase (quinone): Fleli_3111.
Menaquinone => Menaquinol. Menaquinone + H+ + NADH <=> Menaquinol + NAD+ (R02964, EC 1.6.5.2). Catalysed by NAD(P)H dehydrogenase (quinone): Fleli_3111.
3-(4-Hydroxyphenyl)pyruvate => Homogentisate. 3-(4-Hydroxyphenyl)pyruvate + Oxygen <=> Homogentisate + CO2 (R02521, EC 1.13.11.27). Catalysed by 4-hydroxyphenylpyruvate dioxygenase: Fleli_2782.
2-Polyprenyl-6-methoxy-1,4-benzoquinone + S-Adenosyl-L-methionine <=> 2-Polyprenyl-3-methyl-6-methoxy-1,4-benzoquinone + S-Adenosyl-L-homocysteine (R08774). Catalysed by demethylmenaquinone methyltransferase / 2-methoxy-6-polyprenyl-1,4-benzoquinol methylase: Fleli_0415.

Name of this pathway: Ubiquinone and other terpenoid-quinone biosynthesis - Bernardetia litoralis
KEGG pathway fli00130
Class: Metabolism > Metabolism of cofactors and vitamins
